Tetrahydrofolate biosynthesis in Zootermopsis nevadensis

Class: Cofactor biosynthesis. Proteins placed by automatic annotation (unreviewed entries).

Sub-pathway: 5,6,7,8-tetrahydrofolate from 7,8-dihydrofolate
Step 1 of 1: thymidylate synthase (EC 2.1.1.45). Genes: L798_02297 (A0A067RHH9)
  dUMP + (6R)-5,10-methylene-5,6,7,8-tetrahydrofolate = 7,8-dihydrofolate + dTMP [RHEA:12104]
Step 1 of 1: dihydrofolate reductase (EC 1.5.1.3). Genes: L798_14549 (A0A067R1L3), L798_04088 (A0A067RN88)
  (6S)-5,6,7,8-tetrahydrofolate + NADP(+) = 7,8-dihydrofolate + NADPH + H(+) [RHEA:15009]
